Organism: Desulfurella multipotens. Proteins placed by automatic annotation (unreviewed entries).

Sub-pathway: L-seryl-tRNA(Sec) from L-serine and tRNA(Sec)
Step 1 of 1: serine--tRNA ligase (EC 6.1.1.11). Genes: serS (SAMN05660835_00631, A0A1G6KM01)
  tRNA(Ser) + L-serine + ATP = L-seryl-tRNA(Ser) + AMP + diphosphate + H(+) [RHEA:12292]
  tRNA(Sec) + L-serine + ATP = L-seryl-tRNA(Sec) + AMP + diphosphate + H(+) [RHEA:42580]

Pathway: selenocysteinyl-tRNA(Sec) biosynthesis (aminoacyl-trna biosynthesis) in Desulfurella multipotens.
